Glycine, serine and threonine metabolism - Paraburkholderia acidiphila
KEGG pathway pacp00260
Organism: Paraburkholderia acidiphila (Prokaryotes > Bacteria > Betaproteobacteria > Paraburkholderia)
The steps and any description are KEGG's general ones. This genome's genes are matched to them by orthology.
Class: Metabolism > Amino acid metabolism

Serine is derived from 3-phospho-D-glycerate, an intermediate of glycolysis, and glycine is derived from serine. Threonine is an essential amino acid, which animals cannot synthesize. In bacteria and plants, threonine is derived from aspartate.

Betaine degradation, bacteria, betaine => pyruvate (module M00975, complete in this genome):
(1) Betaine => N,N-Dimethylglycine. Betaine + NADH + H+ + Oxygen <=> N,N-Dimethylglycine + NAD+ + Formaldehyde + H2O (R13016, EC 1.14.13.251). Catalysed by glycine betaine monooxygenase A: FAZ97_18800, FAZ97_30930; glycine betaine monooxygenase B: FAZ97_18805, FAZ97_30935.
(2) N,N-Dimethylglycine => Sarcosine. N,N-Dimethylglycine + 2 Oxidized ferredoxin + H2O <=> Sarcosine + Formaldehyde + 2 Reduced ferredoxin + 2 H+ (R13028, EC 1.5.7.3). Catalysed by N,N-dimethylglycine/sarcosine dehydrogenase: FAZ97_18780; N,N-dimethylglycine/sarcosine dehydrogenase ferredoxin subunit: FAZ97_18785; N,N-dimethylglycine/sarcosine catabolism electron transfer flavoprotein subunit alpha: FAZ97_18790; N,N-dimethylglycine/sarcosine catabolism electron transfer flavoprotein subunit beta: FAZ97_18795.
(3) Sarcosine => Glycine. Sarcosine + H2O + Oxygen <=> Glycine + Formaldehyde + Hydrogen peroxide (R00610, EC 1.5.3.1). Catalysed by sarcosine oxidase: solA (FAZ97_31745); sarcosine oxidase, subunit alpha: FAZ97_18740; sarcosine oxidase, subunit beta: FAZ97_18730; sarcosine oxidase, subunit delta: FAZ97_18735; sarcosine oxidase, subunit gamma: FAZ97_18745. Alternatively: Sarcosine + Tetrahydrofolate + Oxygen <=> Glycine + 5,10-Methylenetetrahydrofolate + Hydrogen peroxide (R12967, EC 1.5.3.24). Catalysed by sarcosine oxidase, subunit alpha: FAZ97_18740; sarcosine oxidase, subunit beta: FAZ97_18730; sarcosine oxidase, subunit delta: FAZ97_18735; sarcosine oxidase, subunit gamma: FAZ97_18745. Alternatively: Sarcosine + 2 Oxidized ferredoxin + H2O <=> Glycine + Formaldehyde + 2 Reduced ferredoxin + 2 H+ (R13029, EC 1.5.7.3). Catalysed by N,N-dimethylglycine/sarcosine dehydrogenase: FAZ97_18780; N,N-dimethylglycine/sarcosine dehydrogenase ferredoxin subunit: FAZ97_18785; N,N-dimethylglycine/sarcosine catabolism electron transfer flavoprotein subunit alpha: FAZ97_18790; N,N-dimethylglycine/sarcosine catabolism electron transfer flavoprotein subunit beta: FAZ97_18795.
(4) Glycine <=> L-Serine. 5,10-Methylenetetrahydrofolate + Glycine + H2O <=> Tetrahydrofolate + L-Serine (R00945, EC 2.1.2.1). Catalysed by glycine hydroxymethyltransferase: FAZ97_11320, FAZ97_18765, FAZ97_30955.
(5) L-Serine => Pyruvate. L-Serine <=> Pyruvate + Ammonia (R00220, EC 4.3.1.17, 4.3.1.19). Catalysed by L-serine dehydratase: FAZ97_14035, FAZ97_18725; threonine dehydratase: FAZ97_07340, ilvA (FAZ97_12090), ilvA (FAZ97_33470); L-serine/L-threonine ammonia-lyase: FAZ97_29320.

Threonine biosynthesis, aspartate => homoserine => threonine (module M00018, complete in this genome):
(1) L-Aspartate => 4-Phospho-L-aspartate. ATP + L-Aspartate <=> ADP + 4-Phospho-L-aspartate (R00480, EC 2.7.2.4). Catalysed by aspartate kinase: FAZ97_06030.
(2) 4-Phospho-L-aspartate => L-Aspartate 4-semialdehyde. L-Aspartate 4-semialdehyde + Orthophosphate + NADP+ <=> 4-Phospho-L-aspartate + NADPH + H+ (R02291, EC 1.2.1.11). Catalysed by aspartate-semialdehyde dehydrogenase: asd (FAZ97_22265).
(3) L-Aspartate 4-semialdehyde <=> L-Homoserine. L-Homoserine + NAD+ <=> L-Aspartate 4-semialdehyde + NADH + H+ (R01773, EC 1.1.1.3). Catalysed by homoserine dehydrogenase: FAZ97_07660. Alternatively: L-Homoserine + NADP+ <=> L-Aspartate 4-semialdehyde + NADPH + H+ (R01775, EC 1.1.1.3). Catalysed by homoserine dehydrogenase: FAZ97_07660.
(4) L-Homoserine => O-Phospho-L-homoserine. ATP + L-Homoserine <=> ADP + O-Phospho-L-homoserine (R01771, EC 2.7.1.39). Catalysed by homoserine kinase type II: FAZ97_22035.
(5) O-Phospho-L-homoserine => L-Threonine. O-Phospho-L-homoserine + H2O <=> L-Threonine + Orthophosphate (R01466, EC 4.2.3.1). Catalysed by threonine synthase: FAZ97_07655.

Serine biosynthesis, glycerate-3P => serine (module M00020, complete in this genome):
(1) 3-Phospho-D-glycerate <=> 3-Phosphonooxypyruvate. 3-Phospho-D-glycerate + NAD+ <=> 3-Phosphonooxypyruvate + NADH + H+ (R01513, EC 1.1.1.95). Catalysed by D-3-phosphoglycerate dehydrogenase / 2-oxoglutarate reductase: FAZ97_00115.
(2) 3-Phosphonooxypyruvate <=> O-Phospho-L-serine. O-Phospho-L-serine + 2-Oxoglutarate <=> 3-Phosphonooxypyruvate + L-Glutamate (R04173, EC 2.6.1.52). Catalysed by phosphoserine aminotransferase: serC (FAZ97_10270).
(3) O-Phospho-L-serine => L-Serine. O-Phospho-L-serine + H2O <=> L-Serine + Orthophosphate (R00582, EC 3.1.3.3). Catalysed by phosphoserine phosphatase: serB (FAZ97_07395).

Betaine biosynthesis, choline => betaine (module M00555, complete in this genome):
(1) Choline => Betaine aldehyde. Choline + Acceptor <=> Betaine aldehyde + Reduced acceptor (R01025, EC 1.1.99.1). Catalysed by choline dehydrogenase: betA (FAZ97_18705).
(2) Betaine aldehyde => Betaine. Betaine aldehyde + NAD+ + H2O <=> Betaine + NADH + 2 H+ (R02565, EC 1.2.1.8). Catalysed by betaine-aldehyde dehydrogenase: betB (FAZ97_18710), FAZ97_21425. Alternatively: Betaine aldehyde + NADP+ + H2O <=> Betaine + NADPH + 2 H+ (R02566, EC 1.2.1.8). Catalysed by betaine-aldehyde dehydrogenase: betB, FAZ97_21425.

Glycine cleavage system (module M00621, complete in this genome):
(1) Glycine + Lipoylprotein <=> [Protein]-S8-aminomethyldihydrolipoyllysine + CO2 (R03425, EC 1.4.4.2). Catalysed by glycine cleavage system P protein (glycine dehydrogenase): gcvP (FAZ97_14025).
(2) [Protein]-S8-aminomethyldihydrolipoyllysine + Tetrahydrofolate <=> Dihydrolipoylprotein + 5,10-Methylenetetrahydrofolate + Ammonia (R04125, EC 2.1.2.10). Catalysed by glycine cleavage system T protein (aminomethyltransferase): gcvT (FAZ97_14015).
(3) Dihydrolipoylprotein => Lipoylprotein. Dihydrolipoylprotein + NAD+ <=> Lipoylprotein + NADH + H+ (R03815, EC 1.8.1.4). Catalysed by dihydrolipoyl dehydrogenase: lpdA (FAZ97_05610), lpdA (FAZ97_08200), FAZ97_26180.
(4) From the substrate of step 2: Glycine + Tetrahydrofolate => Ammonia + 5,10-Methylenetetrahydrofolate. Glycine + Tetrahydrofolate + NAD+ <=> 5,10-Methylenetetrahydrofolate + Ammonia + CO2 + NADH + H+ (R01221, EC 1.4.1.27). Catalysed by glycine cleavage system P protein (glycine dehydrogenase): gcvP; dihydrolipoyl dehydrogenase: lpdA, FAZ97_26180; glycine cleavage system T protein (aminomethyltransferase): gcvT; glycine cleavage system H protein: gcvH (FAZ97_14020).

Further reactions:
- L-Threonine <=> Glycine. L-Threonine <=> Glycine + Acetaldehyde (R00751, EC 4.1.2.48). Catalysed by threonine aldolase: ltaE (FAZ97_24160).
- Glycine <=> L-2-Amino-3-oxobutanoic acid. Acetyl-CoA + Glycine <=> CoA + L-2-Amino-3-oxobutanoic acid (R00371, EC 2.3.1.29). Catalysed by glycine C-acetyltransferase: FAZ97_23460.
- Aminoacetone => Methylglyoxal. Aminoacetone + H2O + Oxygen <=> Methylglyoxal + Ammonia + Hydrogen peroxide (R02529, EC 1.4.3.21). Catalysed by primary-amine oxidase: FAZ97_08940.
- Glycine <=> Glyoxylate. Glycine + 2-Oxoglutarate <=> Glyoxylate + L-Glutamate (R00372, EC 2.6.1.44). Catalysed by alanine-glyoxylate transaminase / serine-glyoxylate transaminase / serine-pyruvate transaminase: FAZ97_20890, FAZ97_27175.
- Glycine <=> L-Allothreonine. L-Allothreonine <=> Glycine + Acetaldehyde (R06171, EC 4.1.2.48). Catalysed by threonine aldolase: ltaE.
- L-Allothreonine => L-2-Amino-3-oxobutanoic acid. L-Allothreonine + NADP+ <=> L-2-Amino-3-oxobutanoic acid + NADPH + H+ (R10851, EC 1.1.1.381). Catalysed by 3-hydroxy acid dehydrogenase / malonic semialdehyde reductase: ydfG (FAZ97_11325).
- L-Threonine => 2-Oxobutanoate. L-Threonine <=> 2-Oxobutanoate + Ammonia (R00996, EC 4.3.1.19). Catalysed by threonine dehydratase: FAZ97_07340, ilvA; L-serine/L-threonine ammonia-lyase: FAZ97_29320.
- L-Threonine => L-2-Amino-3-oxobutanoic acid. L-Threonine + NAD+ <=> L-2-Amino-3-oxobutanoic acid + NADH + H+ (R01465, EC 1.1.1.103). Catalysed by threonine 3-dehydrogenase: FAZ97_23455.
- L-Serine <=> Hydroxypyruvate. L-Serine + Pyruvate <=> Hydroxypyruvate + L-Alanine (R00585, EC 2.6.1.51). Catalysed by alanine-glyoxylate transaminase / serine-glyoxylate transaminase / serine-pyruvate transaminase: FAZ97_20890, FAZ97_27175.
- L-Serine <=> Glycine. L-Serine + Glyoxylate <=> Hydroxypyruvate + Glycine (R00588, EC 2.6.1.45). Catalysed by alanine-glyoxylate transaminase / serine-glyoxylate transaminase / serine-pyruvate transaminase: FAZ97_20890, FAZ97_27175.
- L-Serine <=> D-Serine (R00589, EC 5.1.1.10). Catalysed by amino-acid racemase: FAZ97_05565.
- L-Serine => Phosphatidylserine. CDP-diacylglycerol + L-Serine <=> CMP + Phosphatidylserine (R01800, EC 2.7.8.8). Catalysed by CDP-diacylglycerol---serine O-phosphatidyltransferase: pssA (FAZ97_04515).
- L-Serine => L-Tryptophan. L-Serine + Indoleglycerol phosphate <=> L-Tryptophan + D-Glyceraldehyde 3-phosphate + H2O (R02722, EC 4.2.1.20). Catalysed by tryptophan synthase alpha chain: FAZ97_22235; tryptophan synthase beta chain: trpB (FAZ97_22245).
- D-Glycerate <=> Hydroxypyruvate. D-Glycerate + NAD+ <=> Hydroxypyruvate + NADH + H+ (R01388, EC 1.1.1.29, 1.1.1.81). Catalysed by glycerate dehydrogenase: FAZ97_17875; glyoxylate/hydroxypyruvate/2-ketogluconate reductase: FAZ97_06730, FAZ97_09875; glyoxylate/hydroxypyruvate reductase: FAZ97_00930.
- D-Glycerate <=> Hydroxypyruvate. D-Glycerate + NADP+ <=> Hydroxypyruvate + NADPH + H+ (R01392, EC 1.1.1.79, 1.1.1.81). Catalysed by glyoxylate/hydroxypyruvate/2-ketogluconate reductase: FAZ97_06730, FAZ97_09875; glyoxylate/hydroxypyruvate reductase: FAZ97_00930.
- D-Glycerate => 2-Phospho-D-glycerate. D-Glycerate + ATP <=> 2-Phospho-D-glycerate + ADP (R08572, EC 2.7.1.165). Catalysed by glycerate 2-kinase: FAZ97_07265.
- 2-Phospho-D-glycerate <=> 3-Phospho-D-glycerate (R01518, EC 5.4.2.11). Catalysed by 2,3-bisphosphoglycerate-dependent phosphoglycerate mutase: gpmA (FAZ97_01255); 2,3-bisphosphoglycerate-dependent phosphoglycerate mutase: FAZ97_02120.

Modules complete in this genome:
- Serine biosynthesis, glycerate-3P => serine (M00020)
- Threonine biosynthesis, aspartate => homoserine => threonine (M00018)
- Betaine biosynthesis, choline => betaine (M00555)
- Glycine cleavage system (M00621)
- Betaine degradation, bacteria, betaine => pyruvate (M00975)
